MapMan bin: Cytoskeleton organisation > microtubular network > microtubule dynamics > cortical microtubule organisation > Exocyst complex recruiting factor (VETH)
Species: Olea europaea
Database: MapMan bin assignment (PLAZA 5.0)
Identifier: 20.1.5.4.1
Parent bin: Cytoskeleton organisation > microtubular network > microtubule dynamics > cortical microtubule organisation

Genes assigned to this bin (3):
- Oeu050104.2
- Oeu028235.1
- Oeu037846.2
